Mismatch repair - Anopheles stephensi (Asian malaria mosquito)
KEGG pathway aste03430
Organism: Anopheles stephensi (Asian malaria mosquito) (Eukaryotes > Animals > Insects > Diptera)
Derived from the reference map by orthology, which does not show that the pathway is active here.
Class: Genetic Information Processing > Replication and repair

Genes
- mtSSB (118508294): single-stranded DNA-binding protein, mitochondrial [K03111]
- Pms2 (118511377): mismatch repair endonuclease PMS2 isoform X1 [K10858]
- Mlh1 (118504065): DNA mismatch repair protein Mlh1 [K08734]
- Msh6 (118505738): probable DNA mismatch repair protein Msh6 [K08737]
- spel1 (118510965): DNA mismatch repair protein spellchecker 1 [K08735]
- Gnf1 (118507123): replication factor C subunit 1 [K10754]
- 118505412: replication factor C subunit 4 [K10755]
- RfC4 (118513239): replication factor C subunit 2 [K10755]
- RfC3 (118511536): replication factor C subunit 5 [K10756]
- RfC38 (118514558): replication factor C subunit 3 [K10756]
- PCNA (118511037): proliferating cell nuclear antigen [K04802]
- tos (118503277): exonuclease 1 [K10746; EC 3.1.-.-]
- RpA-70 (118506450): replication protein A 70 kDa DNA-binding subunit [K07466]
- RPA2 (118509143): replication protein A 32 kDa subunit [K10739]
- 118511128: replication protein A 14 kDa subunit B-like [K10740]
- PolD1 (118505959): DNA polymerase delta catalytic subunit [K02327; EC 2.7.7.7]
- 118509849: DNA polymerase delta subunit 2-like [K02328]
- 118515318: DNA polymerase delta subunit 2-like isoform X1 [K02328]
- PolD3 (118514706): neurofilament heavy polypeptide [K03504]
- DNAlig1 (118512576): DNA ligase 1 isoform X1 [K10747; EC 6.5.1.1, 6.5.1.6, 6.5.1.7]
